Cellular respiration > oxidative phosphorylation > cytochrome c oxidase complex
Populus trichocarpa, MapMan bin assignment (PLAZA 5.0)

Identifier: 2.4.5
Parent bin: Cellular respiration > oxidative phosphorylation
Child terms with annotated genes: Cellular respiration > oxidative phosphorylation > cytochrome c oxidase complex > core components (10); Cellular respiration > oxidative phosphorylation > cytochrome c oxidase complex > accessory assembly components (16)

Cellular respiration > oxidative phosphorylation > cytochrome c oxidase complex > core components (10):
LOC127905544 LOC18096236 LOC18109686 LOC7465548 LOC7475722 LOC7486579 LOC7490967 LOC7493359 LOC7495215 Potri.007G061781

Cellular respiration > oxidative phosphorylation > cytochrome c oxidase complex > accessory assembly components (16):
LOC7471702, LOC7456915, Potri.012G074300, LOC7472707, LOC7491485, LOC7460865, LOC7468419, LOC18103548, LOC18099061, LOC18095583, LOC7466084, LOC7490484, LOC7493481, LOC7475088, Potri.008G038500, LOC18099946
